Thiamine metabolism - Sphingomonas aliaeris
KEGG pathway sari00730
Organism: Sphingomonas aliaeris (Prokaryotes > Bacteria > Alphaproteobacteria > Sphingomonas)
Genes are placed on KEGG's reference pathway by orthology. The organism may not use every step.
Class: Metabolism > Metabolism of cofactors and vitamins

## Thiamine biosynthesis, prokaryotes, AIR (+ DXP/tyrosine) => TMP/TPP (module M00127, partly present)
Step 1: Sulfur-carrier protein => Adenylyl-[sulfur-carrier protein]. Reaction R07459. No gene is listed for this step.
Step 2: Adenylyl-[sulfur-carrier protein] => Thiocarboxy-[sulfur-carrier protein]. Reaction R07461. No gene is listed for this step.
Step 3: New starting compound: L-Tyrosine => Iminoglycine. Reaction R10246. No gene is listed for this step.
Step 4: 1-Deoxy-D-xylulose 5-phosphate + Iminoglycine + Thiocarboxy-[sulfur-carrier protein] => 2-[(2R,5Z)-2-Carboxy-4-methylthiazol-5(2H)-ylidene]ethyl phosphate. 1-Deoxy-D-xylulose 5-phosphate + Iminoglycine + Thiocarboxy-[sulfur-carrier protein] <=> 2-[(2R,5Z)-2-Carboxy-4-methylthiazol-5(2H)-ylidene]ethyl phosphate + Sulfur-carrier protein + 2 H2O (R10247, EC 2.8.1.10). Catalysed by thiazole synthase: thiS (H5J25_06235).
Step 5: 2-[(2R,5Z)-2-Carboxy-4-methylthiazol-5(2H)-ylidene]ethyl phosphate => 2-(2-Carboxy-4-methylthiazol-5-yl)ethyl phosphate. Reaction R09977. No gene is listed for this step.
Step 6: New starting compound: Aminoimidazole ribotide => 4-Amino-2-methyl-5-(phosphooxymethyl)pyrimidine. Aminoimidazole ribotide + S-Adenosyl-L-methionine <=> 4-Amino-2-methyl-5-(phosphooxymethyl)pyrimidine + 5'-Deoxyadenosine + L-Methionine + Formate + CO (R03472, EC 4.1.99.17). Catalysed by phosphomethylpyrimidine synthase: thiC (H5J25_18420).
Step 7: 4-Amino-2-methyl-5-(phosphooxymethyl)pyrimidine => 4-Amino-5-hydroxymethyl-2-methylpyrimidine diphosphate. ATP + 4-Amino-2-methyl-5-(phosphooxymethyl)pyrimidine <=> ADP + 4-Amino-5-hydroxymethyl-2-methylpyrimidine diphosphate (R04509, EC 2.7.4.7). Catalysed by hydroxymethylpyrimidine/phosphomethylpyrimidine kinase: H5J25_16235.
Step 8: 4-Amino-5-hydroxymethyl-2-methylpyrimidine diphosphate + 2-(2-Carboxy-4-methylthiazol-5-yl)ethyl phosphate => Thiamin monophosphate. 4-Amino-5-hydroxymethyl-2-methylpyrimidine diphosphate + 2-(2-Carboxy-4-methylthiazol-5-yl)ethyl phosphate <=> Thiamin monophosphate + Diphosphate + CO2 (R10712, EC 2.5.1.3). Catalysed by thiamine-phosphate pyrophosphorylase: H5J25_11655, H5J25_17850.
Step 9: Thiamin monophosphate => Thiamin diphosphate. ATP + Thiamin monophosphate <=> ADP + Thiamin diphosphate (R00617, EC 2.7.4.16). Catalysed by thiamine-monophosphate kinase: thiL (H5J25_03090).

## Thiamine salvage pathway, HMP/HET => TMP (module M00899, partly present)
Step 1: 5-(2-Hydroxyethyl)-4-methylthiazole => 4-Methyl-5-(2-phosphooxyethyl)thiazole. Reaction R04448. No gene is listed for this step.
Step 2: New starting compound: 4-Amino-5-hydroxymethyl-2-methylpyrimidine => 4-Amino-2-methyl-5-(phosphooxymethyl)pyrimidine. ATP + 4-Amino-5-hydroxymethyl-2-methylpyrimidine <=> ADP + 4-Amino-2-methyl-5-(phosphooxymethyl)pyrimidine (R03471, EC 2.7.1.49). Catalysed by hydroxymethylpyrimidine/phosphomethylpyrimidine kinase: H5J25_16235.
Step 3: 4-Amino-2-methyl-5-(phosphooxymethyl)pyrimidine => 4-Amino-5-hydroxymethyl-2-methylpyrimidine diphosphate. Reaction R04509 (H5J25_16235), as in step 7 of module M00127.
Step 4: 4-Amino-5-hydroxymethyl-2-methylpyrimidine diphosphate + 4-Methyl-5-(2-phosphooxyethyl)thiazole => Thiamin monophosphate. 4-Amino-5-hydroxymethyl-2-methylpyrimidine diphosphate + 4-Methyl-5-(2-phosphooxyethyl)thiazole <=> Diphosphate + Thiamin monophosphate (R03223, EC 2.5.1.3). Catalysed by thiamine-phosphate pyrophosphorylase: H5J25_11655, H5J25_17850.

## Further reactions
- Thiamin monophosphate => Thiamine. Thiamin monophosphate + H2O <=> Thiamine + Orthophosphate (R02135, EC 3.1.3.100). Catalysed by ribosome biogenesis GTPase / thiamine phosphate phosphatase: rsgA (H5J25_02245).
- Thiamin diphosphate => Thiamin monophosphate. Thiamin diphosphate + H2O <=> Thiamin monophosphate + Orthophosphate (R00615, EC 3.6.1.-). Catalysed by ribosome biogenesis GTPase / thiamine phosphate phosphatase: rsgA.
- Thiamin diphosphate => Thiamin triphosphate. Thiamin diphosphate + ADP <=> Thiamin triphosphate + AMP (R11319, EC 2.7.4.3). Catalysed by adenylate kinase: H5J25_06085.
- D-Glyceraldehyde 3-phosphate + Pyruvate => 1-Deoxy-D-xylulose 5-phosphate. Pyruvate + D-Glyceraldehyde 3-phosphate <=> 1-Deoxy-D-xylulose 5-phosphate + CO2 (R05636, EC 2.2.1.7). Catalysed by 1-deoxy-D-xylulose-5-phosphate synthase: dxs (H5J25_08250), dxs (H5J25_10600).
